L-serine biosynthesis in Jannaschia aquimarina

Class: Amino-acid biosynthesis. Proteins placed by automatic annotation (unreviewed entries).

Sub-pathway: L-serine from 3-phospho-D-glycerate
Step 1 of 3: phosphoglycerate dehydrogenase (EC 1.1.1.95); 2-oxoglutarate reductase (EC 1.1.1.399). Genes: serA (jaqu_25510, A0A0D1ED84)
  (2R)-3-phosphoglycerate + NAD(+) = 3-phosphooxypyruvate + NADH + H(+) [RHEA:12641]
  (R)-2-hydroxyglutarate + NAD(+) = 2-oxoglutarate + NADH + H(+) [RHEA:49612]
Step 2 of 3: phosphoserine transaminase (EC 2.6.1.52). Genes: serC (jaqu_25520, A0A0D1EIK8)
  O-phospho-L-serine + 2-oxoglutarate = 3-phosphooxypyruvate + L-glutamate [RHEA:14329]
Step 3 of 3: phosphoserine phosphatase (EC 3.1.3.3). Genes: serB (jaqu_25530, A0A0D1EFL6)
  O-phospho-D-serine + H2O = D-serine + phosphate [RHEA:24873]
  O-phospho-L-serine + H2O = L-serine + phosphate [RHEA:21208]
